TRNA-queuosine biosynthesis in Ramlibacter pinisoli

Class: tRNA modification. Proteins placed by automatic annotation (unreviewed entries).

Member: preQ1 synthase (EC 1.7.1.13). Genes: queF (GON04_22985, A0A6N8IZ72)
  7-aminomethyl-7-carbaguanine + 2 NADP(+) = 7-cyano-7-carbaguanine + 2 NADPH + 3 H(+) [RHEA:13409]
Member: tRNA-guanosine(34) preQ1 transglycosylase (EC 2.4.2.29). Genes: tgt (GON04_26105, A0A6N8J134)
  7-aminomethyl-7-carbaguanine + guanosine(34) in tRNA = 7-aminomethyl-7-carbaguanosine(34) in tRNA + guanine [RHEA:24104]
Member: S-adenosylmethionine:tRNA ribosyltransferase-isomerase (EC 2.4.99.17). Genes: queA (GON04_26110, A0A6N8J2B3)
  7-aminomethyl-7-carbaguanosine(34) in tRNA + S-adenosyl-L-methionine = epoxyqueuosine(34) in tRNA + adenine + L-methionine + 2 H(+) [RHEA:32155]
Member: epoxyqueuosine reductase (EC 1.17.99.6). Genes: queG (GON04_04710, A0A6N8IS79)
  epoxyqueuosine(34) in tRNA + AH2 = queuosine(34) in tRNA + A + H2O [RHEA:32159]
